Other glycan degradation - Martelella lutilitoris
KEGG pathway mlut00511
Organism: Martelella lutilitoris (Prokaryotes > Bacteria > Alphaproteobacteria > Martelella)
Derived from the reference map by orthology, which does not show that the pathway is active here.
Class: Metabolism > Glycan biosynthesis and metabolism

Genes
- JET14_16165: beta-galactosidase [K01190; EC 3.2.1.23]
- JET14_18275: DUF4981 domain-containing protein [K01190; EC 3.2.1.23]
- JET14_18900: glycoside hydrolase family 2 protein [K01190; EC 3.2.1.23]
- JET14_10110: alpha-mannosidase [K01191; EC 3.2.1.24]
- JET14_16970: alpha-mannosidase [K01191; EC 3.2.1.24]
- JET14_18640: glycoside hydrolase family 2 protein [K01192; EC 3.2.1.25]
